Na+-translocating Fd:NADH oxidoreductase in Rhizobacter gummiphilus NS21

Genome GCF_002116905.1 (Betaproteobacteria); 1 of 6 orthologous groups present.

- RnfB, Na+-translocating ferredoxin:NAD+ oxidoreductase RNF, RnfB subunit (COG2878; EC 7.2.1.2): A4W93_RS09365 (WP_099959885.1, 220 aa)
  2 reduced [2Fe-2S]-[ferredoxin] + Na(+)(in) + NAD(+) + H(+) = 2 oxidized [2Fe-2S]-[ferredoxin] + Na(+)(out) + NADH
Not found in this genome: RnfA (COG4657), RnfC (COG4656), RnfD (COG4658), RnfE (COG4660), RnfG (COG4659)
